D-alanine biosynthesis in Andreesenella acetica

Class: Amino-acid biosynthesis. Proteins placed by automatic annotation (unreviewed entries).

Sub-pathway: D-alanine from L-alanine
Step 1 of 1: alanine racemase (EC 5.1.1.1). Genes: alr (CACET_c33200, A0A0D8IBQ3), vanTG (CACET_c25460, A0A0G3WBK0)
  L-alanine = D-alanine [RHEA:20249]
